Organism: Citrus clementina
Source: MapMan bin assignment (PLAZA 5.0)

Genes assigned to this bin (2):
- LOC18031270 (anaphase-promoting complex subunit 8)
- LOC18048694 (anaphase-promoting complex subunit 8)

MapMan bin: Cell cycle organisation > mitosis and meiosis > metaphase to anaphase transition > Anaphase-Promoting Complex/Cyclosome (APC/C)-dependent ubiquitination > APC/C E3 ubiquitin protein ligase complex > arc lamp subcomplex > component APC8
Identifier: 13.3.3.1.1.2.4
Parent bin: Cell cycle organisation > mitosis and meiosis > metaphase to anaphase transition > Anaphase-Promoting Complex/Cyclosome (APC/C)-dependent ubiquitination > APC/C E3 ubiquitin protein ligase complex > arc lamp subcomplex
